Organism: Kalanchoe fedtschenkoi
Source: KfedtschenkoiCyc enzyme list, placed on PMN pathways by enzyme name (computationally predicted pathway/genome database)

Reactions in order:
1. a triacyl-sn-glycerol + H2O => a 1,2-diacyl-sn-glycerol + a fatty acid + H+ (EC 3.1.1.34, 3.1.1.3)
   enzyme: TGL1, encoded by Kaladp0053s0085, Kaladp0053s0634, Kaladp0053s0659, Kaladp0053s0499, Kaladp0018s0142, Kaladp0031s0024, Kaladp1042s0002, Kaladp0791s0007, Kaladp0026s0073, Kaladp0940s0001, Kaladp1129s0032, Kaladp1192s0013, Kaladp0010s0013, Kaladp0010s0010, Kaladp0010s0011, Kaladp0010s0012, Kaladp0010s0014, Kaladp0010s0042, Kaladp0010s0043, Kaladp0010s0173, Kaladp0036s0179, Kaladp0036s0178, Kaladp0076s0336, Kaladp0076s0335, Kaladp0076s0264, Kaladp0021s0092, Kaladp0008s0209, Kaladp0008s0236, Kaladp0008s0820, Kaladp0008s0768, Kaladp0030s0068, Kaladp0043s0083, Kaladp0090s0015, Kaladp0016s0110, Kaladp0016s0108, Kaladp0016s0217, Kaladp0016s0109, Kaladp0042s0071, Kaladp0351s0002, Kaladp0351s0005, Kaladp0084s0035, Kaladp0084s0045, Kaladp0863s0010, Kaladp0011s0931, Kaladp0011s0932, Kaladp0011s0478, Kaladp0011s0933, Kaladp0011s1011, Kaladp0011s1085, Kaladp0011s1225, Kaladp0011s0721, Kaladp0011s1084, Kaladp0055s0515, Kaladp0055s0517, Kaladp0020s0160, Kaladp0094s0041, Kaladp0666s0038, Kaladp0666s0040, Kaladp0019s0061, Kaladp0019s0088, Kaladp0022s0106, Kaladp0022s0132, Kaladp0131s0019, Kaladp0878s0034, Kaladp0081s0030, Kaladp0081s0217, Kaladp0095s0668, Kaladp0069s0001, Kaladp0025s0006, Kaladp0034s0064, Kaladp0057s0052, Kaladp0050s0148, Kaladp0395s0016, Kaladp0024s0335, Kaladp0024s0367, Kaladp0024s0669, Kaladp0024s0836, Kaladp0003s0001, Kaladp0056s0103, Kaladp0046s0184, Kaladp0067s0185, Kaladp0674s0196, Kaladp0064s0053, Kaladp0208s0009, Kaladp0033s0214, Kaladp0060s0438, Kaladp0060s0137, Kaladp0059s0140, Kaladp0059s0117, Kaladp0002s0116, Kaladp0061s0103, Kaladp0045s0080, Kaladp0045s0508, Kaladp0045s0079, Kaladp0012s0098, Kaladp0012s0101, Kaladp0038s0064, Kaladp0062s0061, Kaladp0062s0137, Kaladp0062s0211, Kaladp0062s0213, Kaladp0964s0025, Kaladp0001s0042, Kaladp0001s0046, Kaladp0001s0032, Kaladp0001s0043, Kaladp0001s0044, Kaladp0334s0001, Kaladp0058s0568, Kaladp0048s0622, Kaladp0048s0188, Kaladp0048s0846, Kaladp0044s0016
   enzyme: TriacylGlycerol Lipase, encoded by Kaladp0082s0099
2. a 1,2-diacyl-sn-glycerol + H2O => a 2-acylglycerol + a fatty acid + H+ (EC 3.1.1.116, 3.1.1.79, 3.1.1.34)
   no enzyme is linked to this step in the database
3. a 2-acylglycerol + H2O => glycerol + a fatty acid + H+ (EC 3.1.1.23, 3.1.1.79)
   enzyme: 2-monoacylglycerol acylhydrolase, encoded by Kaladp0010s0039, Kaladp0351s0010, Kaladp0011s1325, Kaladp0110s0004, Kaladp0262s0010, Kaladp0062s0188, Kaladp0058s0578

Genes (121): Kaladp0053s0085, Kaladp0053s0634, Kaladp0053s0659, Kaladp0053s0499, Kaladp0018s0142, Kaladp0031s0024, Kaladp1042s0002, Kaladp0791s0007, Kaladp0026s0073, Kaladp0940s0001, Kaladp1129s0032, Kaladp1192s0013, Kaladp0010s0013, Kaladp0010s0010, Kaladp0010s0011, Kaladp0010s0012, Kaladp0010s0014, Kaladp0010s0042, Kaladp0010s0043, Kaladp0010s0173, Kaladp0036s0179, Kaladp0036s0178, Kaladp0076s0336, Kaladp0076s0335, Kaladp0076s0264, Kaladp0021s0092, Kaladp0008s0209, Kaladp0008s0236, Kaladp0008s0820, Kaladp0008s0768, Kaladp0030s0068, Kaladp0043s0083, Kaladp0090s0015, Kaladp0016s0110, Kaladp0016s0108, Kaladp0016s0217, Kaladp0016s0109, Kaladp0042s0071, Kaladp0351s0002, Kaladp0351s0005, Kaladp0084s0035, Kaladp0084s0045, Kaladp0863s0010, Kaladp0011s0931, Kaladp0011s0932, Kaladp0011s0478, Kaladp0011s0933, Kaladp0011s1011, Kaladp0011s1085, Kaladp0011s1225, Kaladp0011s0721, Kaladp0011s1084, Kaladp0055s0515, Kaladp0055s0517, Kaladp0020s0160, Kaladp0094s0041, Kaladp0666s0038, Kaladp0666s0040, Kaladp0019s0061, Kaladp0019s0088, Kaladp0022s0106, Kaladp0022s0132, Kaladp0131s0019, Kaladp0878s0034, Kaladp0081s0030, Kaladp0081s0217, Kaladp0095s0668, Kaladp0069s0001, Kaladp0025s0006, Kaladp0034s0064, Kaladp0057s0052, Kaladp0082s0099, Kaladp0050s0148, Kaladp0395s0016, Kaladp0024s0335, Kaladp0024s0367, Kaladp0024s0669, Kaladp0024s0836, Kaladp0003s0001, Kaladp0056s0103, Kaladp0046s0184, Kaladp0067s0185, Kaladp0674s0196, Kaladp0064s0053, Kaladp0208s0009, Kaladp0033s0214, Kaladp0060s0438, Kaladp0060s0137, Kaladp0059s0140, Kaladp0059s0117, Kaladp0002s0116, Kaladp0061s0103, Kaladp0045s0080, Kaladp0045s0508, Kaladp0045s0079, Kaladp0012s0098, Kaladp0012s0101, Kaladp0038s0064, Kaladp0062s0061, Kaladp0062s0137, Kaladp0062s0211, Kaladp0062s0213, Kaladp0964s0025, Kaladp0001s0042, Kaladp0001s0046, Kaladp0001s0032, Kaladp0001s0043, Kaladp0001s0044, Kaladp0334s0001, Kaladp0058s0568, Kaladp0048s0622, Kaladp0048s0188, Kaladp0048s0846, Kaladp0044s0016, Kaladp0010s0039, Kaladp0351s0010, Kaladp0011s1325, Kaladp0110s0004, Kaladp0262s0010, Kaladp0062s0188, Kaladp0058s0578

The pathway described above is: triacylglycerol degradation

Identifier: LIPAS-PWY
Synonyms: triacylglyceride degradation; triacylglycerol hydrolysis; lipolysis
Pathway class: Fatty Acid and Lipid Degradation
Linked pathways: a 1-monoglyceride -> monoacylglycerol metabolism; a triglyceride -> diacylglycerol and triacylglycerol biosynthesis
Evidence in the reference record: computational

Summary (from the reference record of this pathway):
Triacylglycerol (TAG) degradation is critical to many plants for which lipids rather than carbohydrates are the major seed storage reserves. The breakdown of the seed storage lipid provides carbon skeletons and energy that can drive postgerminative plant growth before the plant root system and photosynthetic capacity are fully established. TAG degradation occurs in the seed oil body where TAG is deposited and stored. The liberated free fatty acids are transported to glyoxysomes where they are converted to acetyl-CoAs via the beta oxidation pathway (fatty acid β-oxidation II (peroxisome)). The acetyl-CoAs are eventually converted to carbohydrates via glyoxylate cycle (superpathway of glyoxylate cycle and fatty acid degradation). It is generally thought that the hydrolytic attack of TAG primarily occurs at the sn-1 or sn-3 positions but not the sn-2 position. Sn-2 monoacylglycerols are naturally racemized to sn-1 monoacylglycerols to be completely hydrolyzed by monoacylglycerol lipases (pg255 in). Despite the importance of the pathway for plants, there is still not much known about the plant enzymes and genes of the pathway, especially di- and mono-acylglycerol lipases. To date, only an Arabidopsis triacylglycerol lipase has been biochemically and genetically proven to play a role in the breakdown of seed storage TAG during seed germination.
